Organism: Solanum tuberosum
Source: MapMan bin assignment (PLAZA 5.0)

Genes assigned to this bin (3):
- LOC102601516 (uridine kinase-like protein 1, chloroplastic)
- LOC102604082 (uridine kinase-like protein 3)
- PGSC0003DMG400006962

MapMan bin: Nucleotide metabolism > pyrimidines > salvage pathway > uridine/cytidine kinase (UCK)
Identifier: 6.2.2.1
Parent bin: Nucleotide metabolism > pyrimidines > salvage pathway
